MapMan bin: Cell cycle organisation > mitosis and meiosis > meiotic recombination > meiotic crossover > RTR Holliday junction dissolution complex > non-catalytic component RMI1
Species: Carpinus fangiana
Database: MapMan bin assignment (PLAZA 5.0)
Identifier: 13.3.5.5.3.3
Parent bin: Cell cycle organisation > mitosis and meiosis > meiotic recombination > meiotic crossover > RTR Holliday junction dissolution complex

Genes assigned to this bin (1):
- Cfa018765
